Regulon: LOC103867110 targets
Species: Brassica rapa
Database: PlantRegMap
Product: dehydration-responsive element-binding protein 2E
Method: promoter motif matches that lie in conserved elements or pass the FunTFBS conservation filter

Targets with a functional binding site (FunTFBS) (101):
LOC103828538, LOC103829223, LOC103830395, LOC103831575, LOC103831630, LOC103832474, LOC103832563, LOC103832595, LOC103832835, LOC103834240, LOC103835366, LOC103835468, LOC103835471, LOC103836574, LOC103838712, LOC103839752, LOC103839837, LOC103839839, LOC103840238, LOC103840431, LOC103841396, LOC103842494, LOC103843779, LOC103844603, LOC103844644,
LOC103844779, LOC103844780, LOC103845444, LOC103846936, LOC103847508, LOC103847515, LOC103847581, LOC103848884, LOC103848973, LOC103849243, LOC103849253, LOC103849785, LOC103850103, LOC103851025, LOC103851707, LOC103852240, LOC103852694, LOC103852786, LOC103853035, LOC103853240, LOC103853877, LOC103853973, LOC103855014, LOC103855172, LOC103856991,
LOC103857258, LOC103857280, LOC103857535, LOC103857775, LOC103858470, LOC103858760, LOC103858828, LOC103859138, LOC103859443, LOC103859543, LOC103859547, LOC103861465, LOC103861803, LOC103862582, LOC103862654, LOC103864319, LOC103864462, LOC103864492, LOC103865593, LOC103865941, LOC103866166, LOC103866623, LOC103867571, LOC103867589, LOC103867623,
LOC103868205, LOC103868701, LOC103869089, LOC103869332, LOC103870151, LOC103870307, LOC103870837, LOC103870842, LOC103870843, LOC103870921, LOC103870922, LOC103870951, LOC103871046, LOC103871047, LOC103871274, LOC103871986, LOC103872898, LOC103873001, LOC103873640, LOC103873827, LOC103874176, LOC103875054, LOC103875230, LOC103875370, TRNAL-UAG,
TRNAV-UAC

Targets with a motif in a conserved element (418):
LOC103865340, LOC103862019, LOC103859028, LOC103872315, LOC103863604, LOC103873205, LOC103840371, LOC103868498, LOC103835303, LOC103862248, LOC103846891, LOC103871200, LOC103857823, LOC103845218, LOC103862904, LOC103859235, LOC103867899, LOC103855455, LOC103859808, LOC103828558, LOC103855031, LOC103842785, LOC103838742, LOC103846892, LOC103868560,
LOC103832353, LOC103866990, LOC103852551, LOC103840372, LOC103855845, LOC103854862, LOC103870376, LOC103844789, LOC103832101, LOC103855991, LOC103863729, LOC103869578, LOC103844632, LOC103832377, LOC103842112, LOC103854273, LOC103828051, LOC103832511, LOC103856080, LOC103872938, LOC103842798, LOC103844400, LOC103862049, LOC103866772, LOC103827642,
LOC103835081, LOC103828276, LOC103846584, LOC103861823, LOC103851777, LOC103844309, LOC103866950, LOC103855195, LOC103871435, LOC103846511, LOC103832352, LOC103846734, LOC103855618, LOC103835476, LOC103865452, LOC103868849, LOC103842850, LOC103847555, LOC103860334, LOC103867407, LOC103827885, LOC103836455, LOC103855939, LOC103856717, LOC103853336,
LOC103858979, LOC103840922, LOC103840737, LOC103868012, LOC103848933, TRNAM-CAU, LOC103861118, LOC103845618, LOC103845619, LOC103828901, LOC103837405, LOC103831682, LOC103866190, LOC103873735, LOC103863193, LOC103846587, LOC103843649, LOC103854751, LOC103869610, LOC103827954, LOC103874525, LOC103840704, LOC103843974, LOC103864501, LOC103842541,
LOC103855122, LOC103837787, TRNAL-CAG, LOC103867215, LOC103827555, LOC103866694, LOC103834493, LOC103851319, LOC103845888, LOC103842508, LOC103854863, LOC103872314, LOC103850311, LOC103845248, LOC103871481, LOC103833190, LOC103872811, LOC103862295, LOC103851799, LOC103834366, LOC103855435, LOC103875231, LOC103829454, LOC103874147, LOC103833420,
LOC103845247, LOC103842304, LOC103843850, LOC103873774, LOC103850620, LOC103843684, TRNAS-CGA, LOC103836739, LOC103846701, LOC103841818, LOC103867334, LOC103863997, LOC103866774, LOC103870346, LOC103866282, LOC103847073, LOC103864256, LOC103829989, LOC103845699, LOC103837667, LOC103847167, LOC103868387, LOC103848207, LOC103829081, LOC103855408,
LOC103843972, TRNAI-AAU, LOC103844401, LOC103865438, LOC103843672, LOC103862267, LOC103866102, LOC103864015, LOC103858146, LOC103834543, LOC103827626, LOC103871124, LOC103855791, LOC103828961, LOC103843027, LOC103844946, LOC103872822, LOC103863245, LOC103854661, LOC103864743, LOC103828962, LOC103845911, LOC103866186, LOC103860312, LOC103863605,
LOC103833745, LOC103831683, LOC103841916, LOC103866366, LOC103838273, LOC103841059, LOC103843518, LOC103847166, LOC103841160, LOC103855154, LOC103874210, LOC103866388, LOC103847028, LOC103834585, LOC103871347, LOC103836981, LOC103844096, LOC103850573, LOC103851210, LOC103845221, LOC103829829, LOC103870658, LOC103855151, LOC103870425, LOC103840453,
LOC103850839, LOC103833739, LOC103830281, LOC103832342, LOC103851724, LOC103869980, LOC103845623, LOC103851522, LOC103871001, LOC103837511, LOC103875379, LOC103856249, LOC103856694, LOC103855407, LOC103849086, LOC103871453, LOC103837669, LOC103859596, LOC103870355, LOC103862240, LOC103846109, LOC103838116, LOC103847521, LOC103842248, LOC103869699,
LOC103831725, LOC103874539, LOC103870427, LOC103829116, LOC103864187, LOC103832873, LOC103866828, LOC103835398, LOC103869092, LOC103829334, LOC103850575, LOC103838272, LOC103865658, LOC103850572, LOC103857077, LOC103860764, LOC103867175, LOC103863414, LOC103860705, TRNAE-UUC, LOC103855911, LOC103842799, LOC103836638, LOC103863418, LOC103835351,
LOC103828592, LOC103827648, LOC103846760, LOC103834039, LOC103863416, LOC103830344, LOC103860642, LOC103831542, LOC103834020, LOC103859277, LOC103829527, LOC103833574, LOC103838652, LOC103837216, LOC103831220, LOC103833878, LOC103855197, LOC103856545, LOC103851450, LOC103828547, LOC103827600, LOC103849145, LOC103869601, LOC103869515, LOC103874297,
LOC103836979, LOC103855196, LOC103844558, LOC103868005, LOC103832579, LOC103832065, LOC103855458, LOC103839511, LOC103836656, LOC103857402, LOC103865796, LOC103846694, LOC103833851, LOC103852970, LOC103872204, LOC103860617, LOC103865484, LOC103851721, LOC103862412, LOC103841026, LOC103840067, LOC103861051, LOC103835474, LOC103837571, LOC103839512,
LOC103867948, LOC103868237, LOC103866892, LOC103843500, LOC103850074, LOC103859706, LOC103855136, LOC103864265, LOC103855624, LOC103836454, LOC103863507, LOC103843816, LOC103850401, LOC103828434, LOC103827732, LOC103874316, LOC103844555, LOC103859335, LOC103844357, LOC103868499, LOC103856051, LOC103846843, LOC103873726, LOC103857686, LOC103848644,
LOC103847841, LOC103840715, LOC103874540, LOC103844310, LOC103840702, LOC103837391, LOC103828577, LOC103834227, LOC103849071, LOC103872970, LOC103836260, LOC103867877, LOC103853005, LOC103875416, LOC103856943, LOC103866932, LOC103840670, LOC103838115, LOC103869953, LOC103863020, LOC103830124, LOC103850857, LOC103830639, LOC103836439, LOC103864665,
LOC103873976, LOC103846735, LOC103869412, LOC103870895, LOC103858123, LOC103867058, LOC103870064, LOC103862436, LOC103859388, LOC103863315, LOC103836400, LOC103847113, LOC103840571, LOC103860533, LOC103869123, LOC103827924, LOC103838240, LOC103873990, LOC103860058, LOC103846822, LOC103859060, LOC103872404, LOC103837738, LOC103848046, LOC103830397,
LOC103852146, LOC103859089, LOC103864688, LOC103835638, LOC103828025, LOC103842689, LOC103830654, LOC103838394, LOC103867674, LOC103842126, LOC103844582, LOC103855637, LOC103852049, LOC103843674, LOC103831302, LOC103866103, LOC103831544, LOC103836952, TRNAK-UUU, LOC103855617, LOC103855367, LOC103840406, LOC103852543, LOC103870778, LOC103846293,
LOC103851782, LOC103841161, LOC103875220, LOC103857554, LOC103845981, LOC103867468, LOC103868731, LOC103853012, LOC103837581, LOC103864263, LOC103836841, LOC103871564, LOC103857406, LOC103872823, LOC103831053, LOC103829668, LOC103863384, LOC103847074
